Molybdopterin biosynthesis in Terrihabitans soli

Class: Cofactor biosynthesis. Proteins placed by automatic annotation (unreviewed entries).

Member: molybdopterin synthase (EC 2.8.1.12). Genes: IZ6_08620 (A0A6S6QQ85)
  2 [molybdopterin-synthase sulfur-carrier protein]-C-terminal-Gly-aminoethanethioate + cyclic pyranopterin phosphate + H2O = molybdopterin + 2 [molybdopterin-synthase sulfur-carrier protein]-C-terminal Gly-Gly + 2 H(+) [RHEA:26333]
Member: molybdopterin molybdotransferase (EC 2.10.1.1). Genes: IZ6_26040 (A0A6S6QS26), moeA_2 (IZ6_26020, A0A6S6QVB3), moeA_1 (IZ6_17930, A0A6S6QWZ3), IZ6_26030 (A0A6S6QZ23)
  adenylyl-molybdopterin + molybdate = Mo-molybdopterin + AMP + H(+) [RHEA:35047]
Member: GTP 3',8-cyclase (EC 4.1.99.22). Genes: moaA (IZ6_16990, A0A6S6QKT0)
  GTP + AH2 + S-adenosyl-L-methionine = (8S)-3',8-cyclo-7,8-dihydroguanosine 5'-triphosphate + 5'-deoxyadenosine + L-methionine + A + H(+) [RHEA:49576]
Member: cyclic pyranopterin monophosphate synthase (EC 4.6.1.17). Genes: moaC (IZ6_17920, A0A6S6QSX1)
  (8S)-3',8-cyclo-7,8-dihydroguanosine 5'-triphosphate = cyclic pyranopterin phosphate + diphosphate [RHEA:49580]
Other members. Genes: IZ6_09140 (A0A6S6QML5)
